Organism: Mycena chlorophos. Proteins placed by automatic annotation (unreviewed entries).

Sub-pathway: dimethylallyl diphosphate from isopentenyl diphosphate
Step 1 of 1: isopentenyl-diphosphate Delta-isomerase (EC 5.3.3.2). Genes: HMN09_00633400 (A0A8H6T6J9)
  isopentenyl diphosphate = dimethylallyl diphosphate [RHEA:23284]

Pathway: dimethylallyl diphosphate biosynthesis (isoprenoid biosynthesis) in Mycena chlorophos.
